Protein sumoylation in Emergomyces pasteurianus Ep9510

Class: Protein modification. Proteins placed by automatic annotation (unreviewed entries).

Other members. Genes: AJ78_07135 (A0A1J9P811), AJ78_06842 (A0A1J9Q8U3)
